EIF5A hypusination in Halovenus aranensis

Class: Protein modification. Proteins placed by automatic annotation (unreviewed entries).

Member: deoxyhypusine synthase (EC 2.5.1.46). Genes: dys (SAMN05216226_109110, A0A1G8WN65)
  [eIF5A protein]-L-lysine + spermidine = [eIF5A protein]-deoxyhypusine + propane-1,3-diamine [RHEA:33299]
